Organism: Natranaerobius thermophilus JWNM-WN-LF, genome GCF_000020005.1 (Clostridia); 33 of 33 orthologous groups of one pathway present.

- RplA, Ribosomal protein L1 (COG0081): NTHER_RS01035 (WP_012446672.1, 233 aa)
- RplB, Ribosomal protein L2 (COG0090): NTHER_RS01110 (WP_041366783.1, 276 aa)
- RplC, Ribosomal protein L3 (COG0087): NTHER_RS01095 (WP_012446682.1, 210 aa)
- RplD, Ribosomal protein L4 (COG0088): NTHER_RS01100 (WP_012446683.1, 207 aa)
- RplE, Ribosomal protein L5 (COG0094): NTHER_RS01155 (WP_012446694.1, 179 aa)
- RplF, Ribosomal protein L6P/L9E (COG0097): NTHER_RS01170 (WP_012446697.1, 178 aa)
- RplI, Ribosomal protein L9 (COG0359): NTHER_RS14705 (WP_012449289.1, 147 aa)
- RplJ, Ribosomal protein L10 (COG0244): NTHER_RS01040 (WP_238526104.1, 179 aa)
- RplK, Ribosomal protein L11 (COG0080): NTHER_RS01030 (WP_012446671.1, 141 aa)
- RplL, Ribosomal protein L7/L12 (COG0222): NTHER_RS01045 (WP_012446674.1, 126 aa)
- RplM, Ribosomal protein L13 (COG0102): NTHER_RS01270 (WP_012446717.1, 143 aa)
- RplN, Ribosomal protein L14 (COG0093): NTHER_RS01145 (WP_012446692.1, 122 aa)
- RplO, Ribosomal protein L15 (COG0200): NTHER_RS01190 (WP_012446701.1, 146 aa)
- RplP, Ribosomal protein L16/L10AE (COG0197): NTHER_RS01130 (WP_012446689.1, 144 aa)
- RplQ, Ribosomal protein L17 (COG0203): NTHER_RS01245 (WP_012446712.1, 113 aa)
- RplR, Ribosomal protein L18 (COG0256): NTHER_RS01175 (WP_012446698.1, 121 aa)
- RplS, Ribosomal protein L19 (COG0335): NTHER_RS06950 (WP_012447831.1, 113 aa)
- RplT, Ribosomal protein L20 (COG0292): NTHER_RS09200 (WP_012448259.1, 117 aa)
- RplU, Ribosomal protein L21 (COG0261): NTHER_RS02785 (WP_012447010.1, 105 aa)
- RplV, Ribosomal protein L22 (COG0091): NTHER_RS01120 (WP_012446687.1, 113 aa)
- RplW, Ribosomal protein L23 (COG0089): NTHER_RS01105 (WP_012446684.1, 93 aa)
- RplX, Ribosomal protein L24 (COG0198): NTHER_RS01150 (WP_193336898.1, 102 aa)
- RplY, Ribosomal protein L25 (general stress protein Ctc) (COG1825): NTHER_RS00360 (WP_012446552.1, 215 aa)
- RpmA, Ribosomal protein L27 (COG0211): NTHER_RS02795 (WP_012447012.1, 98 aa)
- RpmB, Ribosomal protein L28 (COG0227): NTHER_RS06800 (WP_012447801.1, 63 aa)
- RpmC, Ribosomal protein L29 (COG0255): NTHER_RS01135 (WP_012446690.1, 65 aa)
- RpmD, Ribosomal protein L30/L7E (COG1841): NTHER_RS01185 (WP_012446700.1, 63 aa)
- RpmE, Ribosomal protein L31 (COG0254): NTHER_RS14500 (WP_012449253.1, 66 aa)
- RpmF, Ribosomal protein L32 (COG0333): NTHER_RS06860 (WP_012447813.1, 57 aa)
- RpmG, Ribosomal protein L33 (COG0267): NTHER_RS01015 (WP_012446668.1, 49 aa)
- RpmH, Ribosomal protein L34 (COG0230): NTHER_RS14820 (WP_012449313.1, 44 aa)
- RpmI, Ribosomal protein L35 (COG0291): NTHER_RS09205 (WP_012448260.1, 64 aa)
- RpmJ, Ribosomal protein L36 (COG0257): NTHER_RS01220 (WP_041366789.1, 37 aa)

Pathway or system: Ribosome 50S subunit.
